Organism: Phyllobacterium myrsinacearum. Proteins placed by automatic annotation (unreviewed entries).

Sub-pathway: 1-deoxy-D-xylulose 5-phosphate from D-glyceraldehyde 3-phosphate and pyruvate
Step 1 of 1: 1-deoxy-D-xylulose-5-phosphate synthase (EC 2.2.1.7). Genes: dxs (C5750_22565, A0A2S9JBE8), dxs (FHW16_000579, A0A839EK81)
  D-glyceraldehyde 3-phosphate + pyruvate + H(+) = 1-deoxy-D-xylulose 5-phosphate + CO2 [RHEA:12605]

Pathway: 1-deoxy-D-xylulose 5-phosphate biosynthesis (metabolic intermediate biosynthesis) in Phyllobacterium myrsinacearum.
